p53 signaling pathway - Ctenopharyngodon idella (grass carp)
KEGG pathway cide04115
Organism: Ctenopharyngodon idella (grass carp) (Eukaryotes > Animals > Fishes > Cypriniformes)
Derived from the reference map by orthology, which does not show that the pathway is active here.
Class: Cellular Processes > Cell growth and death

p53 activation is induced by a number of stress signals, including DNA damage, oxidative stress and activated oncogenes. The p53 protein is employed as a transcriptional activator of p53-regulated genes. This results in three major outputs; cell cycle arrest, cellular senescence or apoptosis. Other p53-regulated gene functions communicate with adjacent cells, repair the damaged DNA or set up positive and negative feedback loops that enhance or attenuate the functions of the p53 protein and integrate these stress responses with other signal transduction pathways.

## Interactions and regulation (reference wiring, genes placed by orthology)
atm activates chek2 and tp53/127516134 [TP53] by phosphorylation.
chek2 activates tp53/127516134 [TP53] by phosphorylation.
tp53/127516134 [TP53] activates mdm2.
tp53/127516134 [TP53] induces expression of cdkn1d/cdkn1a, rprm3/rprmb/rprma, gadd45aa group (gadd45aa, gadd45bb, gadd45gb.1, gadd45ab, gadd45ga, gadd45ba), gtse1, fas, pidd1, hdr, baxa/zgc:153993, pmaip1, tp53i3/ei24, 127520031 [SHISA5], perp, zmat3, siah1, igfbp3, serpine1, adgrb1a/127501524 [ADGRB1], cd82b/cd82a, thbs1b/127498276 [THBS1]/127498300 [THBS1], ddb2, rrm2b/127502592 [RRM2], sesn3 group (sesn3, sesn1, sesn4, sesn2), ptena/ptenb, tsc2, steap3, mdm2, cop1, rchy1, ccng1/ccng2, ppm1da/ppm1db, tp73, siva1/127498989 [SIVA1], aifm2 and znf385a.
cdkn1d/cdkn1a inhibits the complex of cdk4/cdk6/cdk21 + ccnd1 group (ccnd1, ccnd2a, ccnd2b, ccnd3) and the complex of cdk2 + ccne2/ccne1.
gadd45aa group inhibits the complex of cdk1 + ccnb1/ccnb2/127499394 [CCNB1].
hdr acts indirectly on casp22 group (casp22, casp8, casp8l1, casp10, 127514777 [CASP8]).
casp22 group activates casp3b/casp3a.
siva1/127498989 [SIVA1] inhibits bcl2l1 and bcl2b/bcl2a.
bcl2b/bcl2a inhibits baxa/zgc:153993.
bcl2l1 inhibits baxa/zgc:153993.
siah1 acts indirectly on 127514699 [CYC].
127514699 [CYC] activates casp9.
casp9 activates casp3b/casp3a.
igfbp3 inhibits igf1.
atr activates chek1 and tp53/127516134 [TP53] by phosphorylation.
chek1 activates tp53/127516134 [TP53] by phosphorylation.
bida acts indirectly on 127514699 [CYC].
apaf1 activates casp9.
mdm4 activates mdm2.
mdm4 inhibits tp53/127516134 [TP53].
ppp1r13l inhibits tp53/127516134 [TP53].

## Genes
ccng1 (127494135): cyclin G1 [K10145]
casp3b (127494251): caspase 3 [K02187; EC 3.4.22.56]
ppm1da (127496036): protein phosphatase, Mg2+\/Mn2+ dependent, 1Da [K10147; EC 3.1.3.16]
sesn3 (127496041): sestrin 1/3 [K10141]
atm (127496255): serine-protein kinase ATM [K04728; EC 2.7.11.1]
gadd45aa (127496831): growth arrest and DNA-damage-inducible protein [K04402]
adgrb1a (127496906): adhesion G protein-coupled receptor B1 [K04596]
cop1 (127496998): E3 ubiquitin-protein ligase COP1 isoform X1 [K10143; EC 2.3.2.27]
ccne2 (127497239): G1/S-specific cyclin-E1 [K06626]
127498276: thrombospondin 1 [K16857]
127498300: thrombospondin 1 [K16857]
bcl2b (127498514): apoptosis regulator Bcl-2 [K02161]
tp53i3 (127498726): NADPH:quinone reductase [K10133; EC 1.6.5.5]
cdk1 (127498819): cyclin-dependent kinase 1 [K02087; EC 2.7.11.22, 2.7.11.23]
gadd45bb (127498920): growth arrest and DNA-damage-inducible protein [K04402]
127498989: apoptosis regulatory protein Siva [K22744]
siva1 (127499014): apoptosis regulatory protein Siva [K22744]
ptena (127499167): phosphatase and tensin homolog A isoform X1 [K01110; EC 3.1.3.16, 3.1.3.48, 3.1.3.67]
fas (127499172): tumor necrosis factor receptor superfamily member 6 [K04390]
127499394: G2/mitotic-specific cyclin-B1 [K05868]
siah1 (127499409): E3 ubiquitin-protein ligase Siah1 isoform X1 [K04506; EC 2.3.2.27]
atr (127499415): serine/threonine-protein kinase ATR [K06640; EC 2.7.11.1]
cd82b (127499551): CD82 molecule b [K06509]
ppp1r13l (127499799): RelA-associated inhibitor [K27356]
bida (127500151): BH3 interacting domain death agonist [K04726]
ddb2 (127500154): DNA damage-binding protein 2 isoform X1 [K10140]
cdk6 (127500750): cyclin-dependent kinase 6 [K02091; EC 2.7.11.22]
rrm2b (127501363): ribonucleoside-diphosphate reductase subunit M2 B [K10808; EC 1.17.4.1]
127501524: adhesion G protein-coupled receptor B1 [K04596]
sesn2 (127501699): sestrin 2 [K20394]
sesn1 (127502017): sestrin 1/3 [K10141]
thbs1b (127502113): thrombospondin 1 [K16857]
igfbp3 (127502180): insulin-like growth factor-binding protein 3 [K10138]
127502592: ribonucleoside-diphosphate reductase subunit M2 [K10808; EC 1.17.4.1]
gorab (127502813): RAB6-interacting Golgin [K19748]
gadd45gb.1 (127503716): growth arrest and DNA-damage-inducible protein [K04402]
ccng2 (127503752): cyclin G2 [K10146]
chek1 (127504163): serine/threonine-protein kinase Chk1 isoform X1 [K02216; EC 2.7.11.1]
rprm3 (127505000): reprimo, TP53-dependent G2 arrest mediator candidate [K10128]
znf385a (127505110): zinc finger protein 385A [K26543]
bcl2l1 (127505371): bcl-2-like protein 1 [K04570]
casp9 (127505382): caspase-9 [K04399; EC 3.4.22.62]
bcl2a (127505882): apoptosis regulator Bcl-2a isoform X1 [K02161]
ccnd2a (127506694): G1/S-specific cyclin-D2 [K10151]
gtse1 (127507532): G-2 and S-phase expressed protein 1 [K10129]
pidd1 (127507584): leucine-rich repeats and death domain-containing protein [K10130]
baxa (127509026): BCL2 associated X, apoptosis regulator a [K02159]
cdk21 (127509428): cyclin-dependent kinase 4 isoform X1 [K02091; EC 2.7.11.22]
mdm2 (127510532): E3 ubiquitin-protein ligase Mdm2 isoform X1 [K06643; EC 2.3.2.27]
apaf1 (127510875): apoptotic protease-activating factor [K02084]
cdkn1d (127510898): cyclin-dependent kinase inhibitor 1A [K06625]
ccnd2b (127510934): G1/S-specific cyclin-D2 [K10151]
igf1 (127511009): insulin-like growth factor I isoform X1 [K05459]
ppm1db (127512205): protein phosphatase, Mg2+\/Mn2+ dependent, 1Db [K10147; EC 3.1.3.16]
hdr (127512245): tumor necrosis factor receptor superfamily member 10A/B [K04722]
tp53 (127512451): cellular tumor antigen p53 isoform X1 [K04451]
rchy1 (127512535): RING finger and CHY zinc finger domain-containing protein 1 [K10144; EC 2.3.2.27]
ccnb1 (127512710): G2/mitotic-specific cyclin-B1 [K05868]
casp22 (127513314): caspase 8 [K04398; EC 3.4.22.61]
chek2 (127513317): serine/threonine-protein kinase Chk2 isoform X1 [K06641; EC 2.7.11.1]
casp8 (127514005): caspase 8 [K04398; EC 3.4.22.61]
rprmb (127514554): reprimo, TP53-dependent G2 arrest mediator candidate [K10128]
127514699: cytochrome c [K08738]
127514777: caspase 8 [K04398; EC 3.4.22.61]
casp8l1 (127514801): caspase 8 [K04398; EC 3.4.22.61]
gadd45ab (127515000): growth arrest and DNA-damage-inducible protein [K04402]
serpine1 (127515273): plasminogen activator inhibitor 1 [K03982]
ccne1 (127515472): G1/S-specific cyclin-E1 [K06626]
ccnb2 (127515821): G2/mitotic-specific cyclin-B2 [K21770]
ccnd1 (127516057): G1/S-specific cyclin-D1 [K04503]
127516134: cellular tumor antigen p53-like [K04451]
cd82a (127516252): CD82 molecule a [K06509]
zgc:153993 (127516808): apoptosis regulator BAX isoform X1 [K02159]
tp73 (127517293): tumor protein p73 isoform X1 [K10148]
casp3a (127517789): caspase 3 [K02187; EC 3.4.22.56]
gadd45ga (127518010): growth arrest and DNA-damage-inducible protein [K04402]
rprma (127518812): reprimo, TP53-dependent G2 arrest mediator candidate [K10128]
casp10 (127519169): caspase 8 [K04398; EC 3.4.22.61]
steap3 (127519172): metalloreductase STEAP3 [K10142; EC 1.16.1.-]
127520031: protein shisa-5-like isoform X1 [K10135]
ei24 (127520477): etoposide-induced 2.4 mRNA [K10134]
ccnd3 (127520610): G1/S-specific cyclin-D3 [K10152]
tsc2 (127520890): tuberin isoform X1 [K07207]
pmaip1 (127520913): phorbol-12-myristate-13-acetate-induced protein 1 [K10131]
cdkn1a (127521414): cyclin-dependent kinase inhibitor 1A [K06625]
mdm4 (127522330): protein Mdm4 isoform X1 [K10127]
gadd45ba (127522598): growth arrest and DNA-damage-inducible protein [K04402]
cdk4 (127522801): cyclin-dependent kinase 4 [K02089; EC 2.7.11.22]
cdk2 (127522811): cyclin-dependent kinase 2 [K02206; EC 2.7.11.22]
zmat3 (127522938): zinc finger, matrin type 3 [K10137]
ptenb (127523380): phosphatidylinositol 3,4,5-trisphosphate 3-phosphatase and dual-specificity protein phosphatase PTEN isoform X1 [K01110; EC 3.1.3.16, 3.1.3.48, 3.1.3.67]
perp (127525130): p53 apoptosis effector related to PMP-22 [K10136]
aifm2 (127525416): apoptosis-inducing factor 2 [K22745]
sesn4 (127525737): sestrin 1/3 [K10141]

## Related pathways
Cell cycle; Apoptosis; Cellular senescence
